Organism: Ostreococcus lucimarinus
Source: MapMan bin assignment (Mercator4 X4, Ensembl Plants 39)

Genes assigned to this bin (1):
- OSTLU_2540 (predicted protein)

MapMan bin: Photosynthesis > photorespiration > glycerate:glycolate transporter
Identifier: 1.3.8
Parent bin: Photosynthesis > photorespiration
